RNA processing > organelle machinery > RNA modification > C-to-U RNA editing > PPR-type RNA editing factor activities > RNA editing factor (CRR2)
Brachypodium distachyon, MapMan bin assignment (PLAZA 5.0)

Identifier: 16.11.3.3.4.62
Parent bin: RNA processing > organelle machinery > RNA modification > C-to-U RNA editing > PPR-type RNA editing factor activities

Genes assigned to this bin (1):
- LOC100826221 (pentatricopeptide repeat-containing protein At3g46790, chloroplastic)
